Pyrimidine degradation in Piscinibacter XHJ-5

Genome GCF_029855045.1 (Betaproteobacteria); 7 of 7 orthologous groups present.

- SsuD, Pyrimidine monooxygenase RutA (COG2141; EC 1.14.99.46): P7V53_RS18500 (WP_280150986.1, 326 aa), P7V53_RS21875 (WP_280151625.1, 389 aa)
  (1) uracil + FMNH2 + NADH + O2 = (Z)-3-ureidoacrylate + FMN + NAD(+) + H2O + H(+). (2) thymine + FMNH2 + NADH + O2 = (Z)-2-methylureidoacrylate + FMN + NAD(+) + H2O + H(+)
- PncA, Ureidoacrylate amidohydrolase (COG1335; EC 3.5.1.110): P7V53_RS00165 (WP_280156651.1, 183 aa), P7V53_RS00210 (WP_280153462.1, 200 aa), P7V53_RS03695 (WP_280154127.1, 235 aa), P7V53_RS04740 (WP_280154327.1, 184 aa), P7V53_RS12365 (WP_280155770.1, 217 aa), P7V53_RS24320 (WP_280152072.1, 212 aa), P7V53_RS28330 (WP_280152829.1, 222 aa), P7V53_RS28355 (WP_280152834.1, 227 aa)
  (1) (Z)-3-ureidoacrylate + H2O + H(+) = (Z)-3-aminoacrylate + NH4(+) + CO2. (2) (Z)-2-methylureidoacrylate + H2O + H(+) = (Z)-2-methylaminoacrylate + NH4(+) + CO2
- RidA, Enamine deaminase RidA (COG0251; EC 3.5.99.10): P7V53_RS01835 (WP_280153775.1, 115 aa), P7V53_RS15390 (WP_280156343.1, 132 aa), P7V53_RS17675 (WP_280150777.1, 107 aa), P7V53_RS17945 (WP_280150854.1, 151 aa), P7V53_RS22265 (WP_280151701.1, 126 aa), P7V53_RS23025 (WP_280151843.1, 164 aa), P7V53_RS23810 (WP_280151979.1, 139 aa), P7V53_RS23960 (WP_280152009.1, 157 aa), P7V53_RS25600 (WP_280152315.1, 131 aa), P7V53_RS26545 (WP_280152489.1, 133 aa)
  (1) 2-iminobutanoate + H2O = 2-oxobutanoate + NH4(+). (2) 2-iminopropanoate + H2O = pyruvate + NH4(+)
- NfnB, Malonic semialdehyde reductase (COG0778; EC 1.1.1.298): P7V53_RS07785 (WP_280154913.1, 232 aa)
  3-hydroxypropanoate + NADP(+) = 3-oxopropanoate + NADPH + H(+)
- YdfG, 3-hydroxy acid dehydrogenase (COG4221; 1.1.1.298;EC 1.1.1.381): P7V53_RS11490 (WP_280155611.1, 245 aa), P7V53_RS13275 (WP_280155939.1, 250 aa), P7V53_RS26860 (WP_280152550.1, 249 aa)
  3-hydroxypropanoate + NADP(+) = 3-oxopropanoate + NADPH + H(+); L-allo-threonine + NADP(+) = aminoacetone + CO2 + NADPH
- RutF, NADH-flavin reductase (COG1853; EC 1.5.1.42): P7V53_RS31190 (WP_280153370.1, 169 aa)
  FMNH2 + NAD(+) = FMN + NADH + 2 H(+)
- UraA, Xanthine/uracil permease (COG2233): P7V53_RS06875 (WP_280154739.1, 496 aa), P7V53_RS15440 (WP_280156352.1, 547 aa), P7V53_RS30955 (WP_280153322.1, 431 aa)
